Biotin biosynthesis in Paracoccus suum

Class: Cofactor biosynthesis. Proteins placed by automatic annotation (unreviewed entries).

Sub-pathway: 7,8-diaminononanoate from 8-amino-7-oxononanoate (SAM route)
Step 1 of 1: adenosylmethionine--8-amino-7-oxononanoate transaminase (EC 2.6.1.62). Genes: bioA (DRW48_04225, A0A344PI00)
  (8S)-8-amino-7-oxononanoate + S-adenosyl-L-methionine = S-adenosyl-4-methylsulfanyl-2-oxobutanoate + (7R,8S)-7,8-diammoniononanoate [RHEA:16861]

Sub-pathway: biotin from 7,8-diaminononanoate
Step 1 of 2: dethiobiotin synthase (EC 6.3.3.3). Genes: bioD (DRW48_04220, A0A344PHZ9)
  (7R,8S)-7,8-diammoniononanoate + CO2 + ATP = (4R,5S)-dethiobiotin + ADP + phosphate + 3 H(+) [RHEA:15805]
  (7R,8S)-8-amino-7-(carboxyamino)nonanoate + ATP = (4R,5S)-dethiobiotin + ADP + phosphate + H(+) [RHEA:63684]
Step 2 of 2: biotin synthase (EC 2.8.1.6). Genes: bioB (DRW48_04210, A0A344PHZ7)
  (4R,5S)-dethiobiotin + (sulfur carrier)-SH + 2 reduced [2Fe-2S]-[ferredoxin] + 2 S-adenosyl-L-methionine = (sulfur carrier)-H + biotin + 2 5'-deoxyadenosine + 2 L-methionine + 2 oxidized [2Fe-2S]-[ferredoxin] [RHEA:22060]
